One subsystem of EMBL GEMs Rickettsia conorii str Malish 7, a genome-scale metabolic model of Rickettsia conorii str Malish 7: 26 reactions and 9 genes.
The model file names no subsystems; reactions are grouped by the subsystem or pathway that their identifiers have in BiGG, VMH, KEGG or MetaCyc, so a group may be only a fragment of its pathway.

1. Acetaldehyde reversible transport
   Acetaldehyde [extracellular space] <-> Acetaldehyde [cytosol]
   Genes: none (spontaneous)

2. N-acetylneuraminate proton symport
   N-Acetylneuraminate [extracellular space] + H+ [extracellular space] -> N-Acetylneuraminate [cytosol] + H+ [cytosol]
   Genes: WP_010976789.1

3. 2 oxoglutarate reversible transport via symport
   2-Oxoglutarate [extracellular space] + H+ [extracellular space] <-> 2-Oxoglutarate [cytosol] + H+ [cytosol]
   Genes: WP_041471718.1

4. D arabinose reversible transport
   D Arabinose [extracellular space] <-> D Arabinose [cytosol]

5. L arganine reversible transport via proton symport
   L-Arginine [extracellular space] + H+ [extracellular space] -> L-Arginine [cytosol] + H+ [cytosol]
   Genes: WP_004996146.1

6. Aspartate transport via proton symport (2 H)
   L-Aspartate [extracellular space] + 2 H+ [extracellular space] -> L-Aspartate [cytosol] + 2 H+ [cytosol]
   Genes: WP_004996557.1

7. Benzoate transport (diffusion)
   Benzoate [extracellular space] <-> Benzoate [cytosol]
   Genes: none (spontaneous)

8. CO2 transporter via diffusion
   CO2 [extracellular space] <-> CO2 [cytosol]
   Genes: none (spontaneous)

9. Fumarate transport via proton symport (2 H)
   Fumarate [extracellular space] + 2 H+ [extracellular space] -> Fumarate [cytosol] + 2 H+ [cytosol]
   Genes: WP_004996557.1

10. Guanine transport
   Guanine [extracellular space] <-> Guanine [cytosol]

11. H2O transport via diffusion
   H2O [extracellular space] <-> H2O [cytosol]
   Genes: none (spontaneous)

12. H2St
   Hydrogen sulfide [extracellular space] <-> Hydrogen sulfide [cytosol]
   Genes: none (spontaneous)

13. Potassium reversible transport  via proton symport
   H+ [extracellular space] + Potassium [extracellular space] -> H+ [cytosol] + Potassium [cytosol]
   Genes: WP_016830982.1

14. Malate transport via proton symport (2 H)
   2 H+ [extracellular space] + L-Malate [extracellular space] -> 2 H+ [cytosol] + L-Malate [cytosol]
   Genes: WP_004996557.1

15. Sodium proton antiporter  HNA is 11
   Sodium [cytosol] + H+ [extracellular space] -> H+ [cytosol] + Sodium [extracellular space]
   Genes: WP_010977037.1

16. Ammonia reversible transport
   Ammonium [extracellular space] <-> Ammonium [cytosol]
   Genes: none (spontaneous)

17. Nmntp
   H+ [extracellular space] + NMN [extracellular space] -> H+ [cytosol] + NMN [cytosol]

18. O2 transport  diffusion
   O2 [extracellular space] <-> O2 [cytosol]
   Genes: none (spontaneous)

19. Pantothenate sodium symporter
   Sodium [extracellular space] + (R)-Pantothenate [extracellular space] <-> Sodium [cytosol] + (R)-Pantothenate [cytosol]
   Genes: WP_010977468.1

20. L proline reversible transport via proton symport
   H+ [extracellular space] + L-Proline [extracellular space] <-> H+ [cytosol] + L-Proline [cytosol]
   Genes: WP_010977919.1

21. Spermidine transport out via proton antiport
   Spermidine [cytosol] + H+ [extracellular space] -> H+ [cytosol] + Spermidine [extracellular space]
   Genes: WP_010977653.1

22. Succinate transport via proton symport (2 H)
   2 H+ [extracellular space] + Succinate [extracellular space] -> 2 H+ [cytosol] + Succinate [cytosol]
   Genes: WP_004996557.1

23. Succinate transport via proton symport
   H+ [extracellular space] + Succinate [extracellular space] <-> H+ [cytosol] + Succinate [cytosol]
   Genes: WP_004996557.1

24. Thiamine transport in via proton symport
   H+ [extracellular space] + Thiamin [extracellular space] -> H+ [cytosol] + Thiamin [cytosol]

25. L-threonine  via sodium symport
   Sodium [extracellular space] + L-Threonine [extracellular space] -> Sodium [cytosol] + L-Threonine [cytosol]

26. Uracil transport via facilated diffusion
   Uracil [extracellular space] <-> Uracil [cytosol]

Genes: WP_010976789.1, WP_041471718.1, WP_004996146.1, WP_004996557.1, WP_016830982.1, WP_010977037.1, WP_010977468.1, WP_010977919.1, WP_010977653.1

Subsystem: Transport, extracellular